Organism: Amycolatopsis orientalis. Proteins placed by automatic annotation (unreviewed entries).

Sub-pathway: IMP from 5-formamido-1-(5-phospho-D-ribosyl)imidazole-4-carboxamide
Step 1 of 1: IMP cyclohydrolase (EC 3.5.4.10); phosphoribosylaminoimidazolecarboxamide formyltransferase (EC 2.1.2.3). Genes: purH (SD37_37230, A0A193C7U9)
  IMP + H2O = 5-formamido-1-(5-phospho-D-ribosyl)imidazole-4-carboxamide [RHEA:18445]
  (6R)-10-formyltetrahydrofolate + 5-amino-1-(5-phospho-beta-D-ribosyl)imidazole-4-carboxamide = 5-formamido-1-(5-phospho-D-ribosyl)imidazole-4-carboxamide + (6S)-5,6,7,8-tetrahydrofolate [RHEA:22192]

Sub-pathway: N(1)-(5-phospho-D-ribosyl)glycinamide from 5-phospho-alpha-D-ribose 1-diphosphate
Step 1 of 2: amidophosphoribosyltransferase (EC 2.4.2.14). Genes: purF (SD37_01750, A0A193BQM5)
  5-phospho-beta-D-ribosylamine + L-glutamate + diphosphate = 5-phospho-alpha-D-ribose 1-diphosphate + L-glutamine + H2O [RHEA:14905]
Step 2 of 2: phosphoribosylamine--glycine ligase (EC 6.3.4.13). Genes: purD (SD37_01495, A0A193BQJ2)
  5-phospho-beta-D-ribosylamine + glycine + ATP = N(1)-(5-phospho-beta-D-ribosyl)glycinamide + ADP + phosphate + H(+) [RHEA:17453]

Sub-pathway: N(2)-formyl-N(1)-(5-phospho-D-ribosyl)glycinamide from N(1)-(5-phospho-D-ribosyl)glycinamide (10-formyl THF route)
Step 1 of 1: phosphoribosylglycinamide formyltransferase 1 (EC 2.1.2.2). Genes: purN (SD37_37235, A0A193C873)
  N(1)-(5-phospho-beta-D-ribosyl)glycinamide + (6R)-10-formyltetrahydrofolate = N(2)-formyl-N(1)-(5-phospho-beta-D-ribosyl)glycinamide + (6S)-5,6,7,8-tetrahydrofolate + H(+) [RHEA:15053]

Sub-pathway: 5-amino-1-(5-phospho-D-ribosyl)imidazole from N(2)-formyl-N(1)-(5-phospho-D-ribosyl)glycinamide
Step 1 of 2: phosphoribosylformylglycinamidine synthase (EC 6.3.5.3). Genes: purS (SD37_01670, A0A193BQM2), purL (SD37_01690, A0A193BQN1)
  N(2)-formyl-N(1)-(5-phospho-beta-D-ribosyl)glycinamide + L-glutamine + ATP + H2O = 2-formamido-N(1)-(5-O-phospho-beta-D-ribosyl)acetamidine + L-glutamate + ADP + phosphate + H(+) [RHEA:17129]
Step 1 of 2: phosphoribosylformylglycinamidine synthase (EC 6.3.5.3); glutaminase (EC 3.5.1.2). Genes: purQ (SD37_01675, A0A193BQL0)
  N(2)-formyl-N(1)-(5-phospho-beta-D-ribosyl)glycinamide + L-glutamine + ATP + H2O = 2-formamido-N(1)-(5-O-phospho-beta-D-ribosyl)acetamidine + L-glutamate + ADP + phosphate + H(+) [RHEA:17129]
  L-glutamine + H2O = L-glutamate + NH4(+) [RHEA:15889]
Step 2 of 2: phosphoribosylformylglycinamidine cyclo-ligase (EC 6.3.3.1). Genes: purM (SD37_01755, A0A193BQP1)
  2-formamido-N(1)-(5-O-phospho-beta-D-ribosyl)acetamidine + ATP = 5-amino-1-(5-phospho-beta-D-ribosyl)imidazole + ADP + phosphate + H(+) [RHEA:23032]

Sub-pathway: 5-amino-1-(5-phospho-D-ribosyl)imidazole-4-carboxylate from 5-amino-1-(5-phospho-D-ribosyl)imidazole (N5-CAIR route)
Step 1 of 2: 5-(carboxyamino)imidazole ribonucleotide synthase (EC 6.3.4.18). Genes: purK (SD37_36340, A0A193C832)
  5-amino-1-(5-phospho-beta-D-ribosyl)imidazole + hydrogencarbonate + ATP = 5-carboxyamino-1-(5-phospho-D-ribosyl)imidazole + ADP + phosphate + 2 H(+) [RHEA:19317]
Step 2 of 2: 5-(carboxyamino)imidazole ribonucleotide mutase (EC 5.4.99.18). Genes: purE (SD37_36335, A0A193C7R8)
  5-carboxyamino-1-(5-phospho-D-ribosyl)imidazole + H(+) = 5-amino-1-(5-phospho-D-ribosyl)imidazole-4-carboxylate [RHEA:13193]

Sub-pathway: 5-amino-1-(5-phospho-D-ribosyl)imidazole-4-carboxamide from 5-amino-1-(5-phospho-D-ribosyl)imidazole-4-carboxylate
Step 1 of 2: phosphoribosylaminoimidazolesuccinocarboxamide synthase (EC 6.3.2.6). Genes: purC (SD37_01620, A0A193BQK1), purC (SD37_28075, A0A193C3I2)
  5-amino-1-(5-phospho-D-ribosyl)imidazole-4-carboxylate + L-aspartate + ATP = (2S)-2-[5-amino-1-(5-phospho-beta-D-ribosyl)imidazole-4-carboxamido]succinate + ADP + phosphate + 2 H(+) [RHEA:22628]
Step 2 of 2: adenylosuccinate lyase (EC 4.3.2.2). Genes: SD37_01580 (A0A193BQJ4)
  (2S)-2-[5-amino-1-(5-phospho-beta-D-ribosyl)imidazole-4-carboxamido]succinate = 5-amino-1-(5-phospho-beta-D-ribosyl)imidazole-4-carboxamide + fumarate [RHEA:23920]
  N(6)-(1,2-dicarboxyethyl)-AMP = fumarate + AMP [RHEA:16853]

Pathway: IMP biosynthesis via de novo pathway (purine metabolism) in Amycolatopsis orientalis.
